Biotin biosynthesis in Natranaerofaba carboxydovora ANCO1

Genome GCF_022539405.1 (Clostridia); 3 of 8 orthologous groups present.

- UbiE, Ubiquinone/menaquinone biosynthesis C-methylase UbiE/MenG (COG2226): ACONDI_RS00805 (WP_241079604.1, 277 aa), ACONDI_RS01490 (WP_241079734.1, 201 aa), ACONDI_RS02315 (WP_241079882.1, 282 aa), ACONDI_RS02440 (WP_241079906.1, 251 aa), ACONDI_RS06580 (WP_241080668.1, 160 aa)
- BioA, Adenosylmethionine-8-amino-7-oxononanoate aminotransferase (COG0161; EC 2.6.1.62): ACONDI_RS09610 (WP_241078325.1, 449 aa)
  (8S)-8-amino-7-oxononanoate + S-adenosyl-L-methionine = S-adenosyl-4-methylsulfanyl-2-oxobutanoate + (7R,8S)-7,8-diammoniononanoate
- BirA2, Biotin-protein ligase (COG0340; EC 6.3.4.15): ACONDI_RS14595 (WP_241079263.1, 308 aa)
  biotin + L-lysyl-[protein] + ATP = N(6)-biotinyl-L-lysyl-[protein] + AMP + diphosphate + H(+)
Not found in this genome: CypX (COG2124), BioW (COG1424), BioF (COG0156), BioD (COG0132), BioB (COG0502)
